# Phytohormone action > jasmonic acid > biosynthesis > phospholipase A (DAD1)

Organism: Trifolium pratense
Source: MapMan bin assignment (PLAZA 5.0)

Genes assigned to this bin (1):
- TPR.G14108

Identifier: 11.7.1.1
Parent bin: Phytohormone action > jasmonic acid > biosynthesis
